Organism: Paracoccidioides brasiliensis. Proteins placed by automatic annotation (unreviewed entries).

Member: UDP-N-acetylglucosamine--dolichyl-phosphate N-acetylglucosaminephosphotransferase (EC 2.7.8.15). Genes: PADG_03166 (C1G7L1)
  a di-trans,poly-cis-dolichyl phosphate + UDP-N-acetyl-alpha-D-glucosamine = an N-acetyl-alpha-D-glucosaminyl-diphospho-di-trans,poly-cis-dolichol + UMP [RHEA:13289]
Member: dolichyldiphosphatase (EC 3.6.1.43). Genes: PADG_04757 (C1GCN5)
  a di-trans,poly-cis-dolichyl diphosphate + H2O = a di-trans,poly-cis-dolichyl phosphate + phosphate + H(+) [RHEA:14385]
Member: dolichyl-phosphate beta-D-mannosyltransferase (EC 2.4.1.83). Genes: PADG_00549 (C1G109)
  a di-trans,poly-cis-dolichyl phosphate + GDP-alpha-D-mannose = a di-trans,poly-cis-dolichyl beta-D-mannosyl phosphate + GDP [RHEA:21184]
Member: dolichyl-diphosphooligosaccharide--protein glycotransferase (EC 2.4.99.18). Genes: PADG_02466 (C1G5L1)
  a di-trans,poly-cis-dolichyl diphosphooligosaccharide + L-asparaginyl-[protein] = N(4)-(oligosaccharide-(1->4)-N-acetyl-beta-D-glucosaminyl-(1->4)-N-acetyl-beta-D-glucosaminyl)-L-asparaginyl-[protein] + a di-trans,poly-cis-dolichyl diphosphate + H(+) [RHEA:22980]
Member: GDP-Man:Man1GlcNAc2-PP-dolichol alpha-1,3-mannosyltransferase (EC 2.4.1.132); GDP-Man:Man2GlcNAc2-PP-dolichol alpha-1,6-mannosyltransferase (EC 2.4.1.257). Genes: PADG_05063 (C1GBR2)
  a beta-D-Man-(1->4)-beta-D-GlcNAc-(1->4)-alpha-D-GlcNAc-diphospho-di-trans,poly-cis-dolichol + GDP-alpha-D-mannose = an alpha-D-Man-(1->3)-beta-D-Man-(1->4)-beta-D-GlcNAc-(1->4)-alpha-D-GlcNAc-diphospho-di-trans,poly-cis-dolichol + GDP + H(+) [RHEA:29515]
  an alpha-D-Man-(1->3)-beta-D-Man-(1->4)-beta-D-GlcNAc-(1->4)-alpha-D-GlcNAc-diphospho-di-trans,poly-cis-dolichol + GDP-alpha-D-mannose = an alpha-D-Man-(1->3)-[alpha-D-Man-(1->6)]-beta-D-Man-(1->4)-beta-D-GlcNAc-(1->4)-alpha-D-GlcNAc-diphospho-di-trans,poly-cis-dolichol + GDP + H(+) [RHEA:29519]
Member: GDP-Man:Man3GlcNAc2-PP-dolichol alpha-1,2-mannosyltransferase (EC 2.4.1.131). Genes: PADG_08252 (C1GLL1)
  an alpha-D-Man-(1->3)-[alpha-D-Man-(1->6)]-beta-D-Man-(1->4)-beta-D-GlcNAc-(1->4)-alpha-D-GlcNAc-diphospho-di-trans,poly-cis-dolichol + 2 GDP-alpha-D-mannose = an alpha-D-Man-(1->2)-alpha-D-Man-(1->2)-alpha-D-Man-(1->3)-[alpha-D-Man-(1->6)]-beta-D-Man-(1->4)-beta-D-GlcNAc-(1->4)-alpha-D-GlcNAc-diphospho-di-trans,poly-cis-dolichol + 2 GDP + 2 H(+) [RHEA:29523]
Member: dolichyl-P-Man:Man5GlcNAc2-PP-dolichol alpha-1,3-mannosyltransferase (EC 2.4.1.258). Genes: PADG_05592 (C1GEA6)
  an alpha-D-Man-(1->2)-alpha-D-Man-(1->2)-alpha-D-Man-(1->3)-[alpha-D-Man-(1->6)]-beta-D-Man-(1->4)-beta-D-GlcNAc-(1->4)-alpha-D-GlcNAc-diphospho-di-trans,poly-cis-dolichol + a di-trans,poly-cis-dolichyl beta-D-mannosyl phosphate = an alpha-D-Man-(1->2)-alpha-D-Man-(1->2)-alpha-D-Man-(1->3)-[alpha-D-Man-(1->3)-alpha-D-Man-(1->6)]-beta-D-Man-(1->4)-beta-D-GlcNAc-(1->4)-alpha-D-GlcNAc-diphospho-di-trans,poly-cis-dolichol + a di-trans,poly-cis-dolichyl phosphate + H(+) [RHEA:29527]
Member: dolichyl-P-Man:Man7GlcNAc2-PP-dolichol alpha-1,6-mannosyltransferase (EC 2.4.1.260). Genes: PADG_01561 (C1G3P5)
  an alpha-D-Man-(1->2)-alpha-D-Man-(1->2)-alpha-D-Man-(1->3)-[alpha-D-Man-(1->2)-alpha-D-Man-(1->3)-alpha-D-Man-(1->6)]-beta-D-Man-(1->4)-beta-D-GlcNAc-(1->4)-alpha-D-GlcNAc-diphospho-di-trans,poly-cis-dolichol + a di-trans,poly-cis-dolichyl beta-D-mannosyl phosphate = an alpha-D-Man-(1->2)-alpha-D-Man-(1->2)-alpha-D-Man-(1->3)-[alpha-D-Man-(1->2)-alpha-D-Man-(1->3)-[alpha-D-Man-(1->6)]-alpha-D-Man-(1->6)]-beta-D-Man-(1->4)-beta-D-GlcNAc-(1->4)-alpha-D-GlcNAc-diphospho-di-trans,poly-cis-dolichol + a di-trans,poly-cis-dolichyl phosphate + H(+) [RHEA:29535]
Member: dolichyl-P-Glc:Glc2Man9GlcNAc2-PP-dolichol alpha-1,2-glucosyltransferase (EC 2.4.1.256). Genes: PADG_01248 (C1G2T2)
  an alpha-D-Glc-(1->3)-alpha-D-Glc-(1->3)-alpha-D-Man-(1->2)-alpha-D-Man-(1->2)-alpha-D-Man-(1->3)-[alpha-D-Man-(1->2)-alpha-D-Man-(1->3)-[alpha-D-Man-(1->2)-alpha-D-Man-(1->6)]-alpha-D-Man-(1->6)]-beta-D-Man-(1->4)-beta-D-GlcNAc-(1->4)-alpha-D-GlcNAc-diphospho-di-trans,poly-cis-dolichol + a di-trans,poly-cis-dolichyl beta-D-glucosyl phosphate = a alpha-D-Glc-(1->2)-alpha-D-Glc-(1->3)-alpha-D-Glc-(1->3)-alpha-D-Man-(1->2)-alpha-D-Man-(1->2)-alpha-D-Man-(1->3)-[alpha-D-Man-(1->2)-alpha-D-Man-(1->3)-[alpha-D-Man-(1->2)-alpha-D-Man-(1->6)]-alpha-D-Man-(1->6)]-beta-D-Man-(1->4)-beta-D-GlcNAc-(1->4)-alpha-D-GlcNAc-diphospho-di-trans,poly-cis-dolichol + a di-trans,poly-cis-dolichyl phosphate + H(+) [RHEA:29543]
Member: dolichyl-P-Glc:Glc1Man9GlcNAc2-PP-dolichol alpha-1,3-glucosyltransferase (EC 2.4.1.265). Genes: PADG_11198 (A0A0A0HZJ2)
  an alpha-D-Glc-(1->3)-alpha-D-Man-(1->2)-alpha-D-Man-(1->2)-alpha-D-Man-(1->3)-[alpha-D-Man-(1->2)-alpha-D-Man-(1->3)-[alpha-D-Man-(1->2)-alpha-D-Man-(1->6)]-alpha-D-Man-(1->6)]-beta-D-Man-(1->4)-beta-D-GlcNAc-(1->4)-alpha-D-GlcNAc-diphospho-di-trans,poly-cis-dolichol + a di-trans,poly-cis-dolichyl beta-D-glucosyl phosphate = an alpha-D-Glc-(1->3)-alpha-D-Glc-(1->3)-alpha-D-Man-(1->2)-alpha-D-Man-(1->2)-alpha-D-Man-(1->3)-[alpha-D-Man-(1->2)-alpha-D-Man-(1->3)-[alpha-D-Man-(1->2)-alpha-D-Man-(1->6)]-alpha-D-Man-(1->6)]-beta-D-Man-(1->4)-beta-D-GlcNAc-(1->4)-alpha-D-GlcNAc-diphospho-di-trans,poly-cis-dolichol + a di-trans,poly-cis-dolichyl phosphate + H(+) [RHEA:31307]
Member: ditrans,polycis-polyprenyl diphosphate synthase [(2E,6E)-farnesyl diphosphate specific] (EC 2.5.1.87). Genes: PADG_00037 (C1FZJ7)
  n isopentenyl diphosphate + (2E,6E)-farnesyl diphosphate = a di-trans,poly-cis-polyprenyl diphosphate + n diphosphate [RHEA:53008]
Member: dolichyl-phosphate-mannose--protein mannosyltransferase (EC 2.4.1.109). Genes: PADG_02472 (C1G5L7), PADG_06081 (C1GFP5), PADG_08073 (C1GLD7)
  a di-trans,poly-cis-dolichyl beta-D-mannosyl phosphate + L-threonyl-[protein] = 3-O-(alpha-D-mannosyl)-L-threonyl-[protein] + a di-trans,poly-cis-dolichyl phosphate + H(+) [RHEA:53396]
  a di-trans,poly-cis-dolichyl beta-D-mannosyl phosphate + L-seryl-[protein] = 3-O-(alpha-D-mannosyl)-L-seryl-[protein] + a di-trans,poly-cis-dolichyl phosphate + H(+) [RHEA:17377]
Member: mannosyl-oligosaccharide 1,2-alpha-mannosidase (EC 3.2.1.113). Genes: PADG_04061 (C1G9X5), PADG_06757 (C1GHM1)
  N(4)-(alpha-D-Man-(1->2)-alpha-D-Man-(1->2)-alpha-D-Man-(1->3)-[alpha-D-Man-(1->2)-alpha-D-Man-(1->3)-[alpha-D-Man-(1->2)-alpha-D-Man-(1->6)]-alpha-D-Man-(1->6)]-beta-D-Man-(1->4)-beta-D-GlcNAc-(1->4)-beta-D-GlcNAc)-L-asparaginyl-[protein] (N-glucan mannose isomer 9A1,2,3B1,2,3) + 4 H2O = N(4)-(alpha-D-Man-(1->3)-[alpha-D-Man-(1->3)-[alpha-D-Man-(1->6)]-alpha-D-Man-(1->6)]-beta-D-Man-(1->4)-beta-D-GlcNAc-(1->4)-beta-D-GlcNAc)-L-asparaginyl-[protein] (N-glucan mannose isomer 5A1,2) + 4 beta-D-mannose [RHEA:56008]
  N(4)-(alpha-D-Man-(1->2)-alpha-D-Man-(1->2)-alpha-D-Man-(1->3)-[alpha-D-Man-(1->3)-[alpha-D-Man-(1->2)-alpha-D-Man-(1->6)]-alpha-D-Man-(1->6)]-beta-D-Man-(1->4)-beta-D-GlcNAc-(1->4)-beta-D-GlcNAc)-L-asparaginyl-[protein] (N-glucan mannose isomer 8A1,2,3B1,3) + 3 H2O = N(4)-(alpha-D-Man-(1->3)-[alpha-D-Man-(1->3)-[alpha-D-Man-(1->6)]-alpha-D-Man-(1->6)]-beta-D-Man-(1->4)-beta-D-GlcNAc-(1->4)-beta-D-GlcNAc)-L-asparaginyl-[protein] (N-glucan mannose isomer 5A1,2) + 3 beta-D-mannose [RHEA:56028]
Member: mannosyl-oligosaccharide 1,2-alpha-mannosidase (EC 3.2.1.113). Genes: PADG_11380 (A0A0A0HWV1)
  N(4)-(alpha-D-Man-(1->2)-alpha-D-Man-(1->2)-alpha-D-Man-(1->3)-[alpha-D-Man-(1->3)-[alpha-D-Man-(1->2)-alpha-D-Man-(1->6)]-alpha-D-Man-(1->6)]-beta-D-Man-(1->4)-beta-D-GlcNAc-(1->4)-beta-D-GlcNAc)-L-asparaginyl-[protein] (N-glucan mannose isomer 8A1,2,3B1,3) + 3 H2O = N(4)-(alpha-D-Man-(1->3)-[alpha-D-Man-(1->3)-[alpha-D-Man-(1->6)]-alpha-D-Man-(1->6)]-beta-D-Man-(1->4)-beta-D-GlcNAc-(1->4)-beta-D-GlcNAc)-L-asparaginyl-[protein] (N-glucan mannose isomer 5A1,2) + 3 beta-D-mannose [RHEA:56028]
  N(4)-(alpha-D-Man-(1->2)-alpha-D-Man-(1->2)-alpha-D-Man-(1->3)-[alpha-D-Man-(1->2)-alpha-D-Man-(1->3)-[alpha-D-Man-(1->2)-alpha-D-Man-(1->6)]-alpha-D-Man-(1->6)]-beta-D-Man-(1->4)-beta-D-GlcNAc-(1->4)-beta-D-GlcNAc)-L-asparaginyl-[protein] (N-glucan mannose isomer 9A1,2,3B1,2,3) + 4 H2O = N(4)-(alpha-D-Man-(1->3)-[alpha-D-Man-(1->3)-[alpha-D-Man-(1->6)]-alpha-D-Man-(1->6)]-beta-D-Man-(1->4)-beta-D-GlcNAc-(1->4)-beta-D-GlcNAc)-L-asparaginyl-[protein] (N-glucan mannose isomer 5A1,2) + 4 beta-D-mannose [RHEA:56008]
Other members. Genes: PADG_00863 (C1FYI7), PADG_01051 (C1FZ25), PADG_00045 (C1FZK5), PADG_00323 (C1G0D3), PADG_03106 (C1G7F1), PADG_03793 (C1G957), PADG_04299 (C1GAL3), PADG_04925 (C1GBC4), PADG_04969 (C1GBG8), PADG_05129 (C1GCZ3), PADG_07375 (C1GJD9), PADG_07639 (C1GK53), PADG_07761 (C1GKH5)

Pathway: protein glycosylation (protein modification) in Paracoccidioides brasiliensis.
